Purine salvage in Constantimarinum furrinae ALE3EI

Genome GCF_014295415.1 (Bacteroidota); 2 of 5 orthologous groups present.

- XapA, Purine nucleoside phosphorylase (COG0005; EC 2.4.2.1): ALE3EI_RS02730 (WP_186990597.1, 270 aa)
- Apt, Adenine/guanine phosphoribosyltransferases (COG0503; EC 2.4.2.7): ALE3EI_RS01095 (WP_186992241.1, 170 aa)
Not found in this genome: DeoD (COG0813), HptA (COG0634), Hpt1 (COG2236)
